EMBL GEMs Porphyrobacter sanguineus DSM 11032: Aromatic Compound degradation
Organism: Porphyrobacter sanguineus DSM 11032
5 reactions and 2 genes.
The model file names no subsystems; reactions are grouped by the subsystem or pathway that their identifiers have in BiGG, VMH, KEGG or MetaCyc, so a group may be only a fragment of its pathway.

1. Benzoylsuccinyl-CoA thiolase
   CoA + 4 H+ + O-Succinylbenzoyl-CoA <=> Succinyl-CoA + Benzoyl-CoA  (cytosol)

2. Succinyl:benzoate CoA transferase
   4 H+ + Succinyl-CoA + Benzoate <=> Succinate + Benzoyl-CoA  (cytosol)

3. Benzyl alcohol dehydrogenase, EC 1.1.1.90
   NAD+ + Benzyl alcohol <=> H+ + NADH + Benzaldehyde  (cytosol)
   Genes: WP_072673805.1

4. Benzaldehyde dehydrogenase, EC 1.2.1.29
   H2O + NAD+ + Benzaldehyde => 2 H+ + NADH + Benzoate  (cytosol)
   Genes: WP_072673795.1

5. VNDH 2, EC 1.2.1.64
   H2O + NAD+ + 4-Hydroxybenzaldehyde => 4-Hydroxybenzoate + 2 H+ + NADH  (cytosol)
   Genes: WP_072673795.1

Genes: WP_072673805.1, WP_072673795.1